MapMan bin: Protein homeostasis > ubiquitin-proteasome system > ubiquitin-fold protein conjugation > URM conjugation > ubiquitin-fold protein (URM1)
Species: Tripterygium wilfordii
Database: MapMan bin assignment (PLAZA 5.0)
Identifier: 19.2.2.7.1
Parent bin: Protein homeostasis > ubiquitin-proteasome system > ubiquitin-fold protein conjugation > URM conjugation

Genes assigned to this bin (2):
- TWI59G0287
- TWI14G0146
